A KEGG organism pathway
Organism: Geobacillus genomosp. 3 (Prokaryotes > Bacteria > Bacilli > Geobacillus)
Genes are placed on KEGG's reference pathway by orthology. The organism may not use every step.

## Reaction sequence 1
Step 1: L-Methionine => S-Adenosyl-L-methionine. Orthophosphate + Diphosphate + S-Adenosyl-L-methionine <=> ATP + L-Methionine + H2O (R00177, EC 2.5.1.6). Catalysed by S-adenosylmethionine synthetase: M493_14740.
Step 2: S-Adenosyl-L-methionine => S-Adenosylmethioninamine. S-Adenosyl-L-methionine + H+ <=> S-Adenosylmethioninamine + CO2 (R00178, EC 4.1.1.50). Catalysed by S-adenosylmethionine decarboxylase: M493_07120, M493_14135.
Step 3: S-Adenosylmethioninamine => 5'-Methylthioadenosine. S-Adenosylmethioninamine + Putrescine <=> 5'-Methylthioadenosine + Spermidine (R01920, EC 2.5.1.16). Catalysed by spermidine synthase: M493_08785, M493_08915, M493_17810.
Step 4: 5'-Methylthioadenosine => 5-Methylthio-D-ribose. 5'-Methylthioadenosine + H2O <=> Adenine + 5-Methylthio-D-ribose (R01401, EC 3.2.2.9). Catalysed by adenosylhomocysteine nucleosidase: M493_13180.
Step 5: 5-Methylthio-D-ribose => S-Methyl-5-thio-D-ribose 1-phosphate. ATP + 5-Methylthio-D-ribose <=> ADP + S-Methyl-5-thio-D-ribose 1-phosphate (R04143, EC 2.7.1.100). Catalysed by 5-methylthioribose kinase: mtnK (M493_04870).
- Alternative to steps 4-5: 5'-Methylthioadenosine => S-Methyl-5-thio-D-ribose 1-phosphate. 5'-Methylthioadenosine + Orthophosphate <=> Adenine + S-Methyl-5-thio-D-ribose 1-phosphate (R01402, EC 2.4.2.28). Catalysed by purine-nucleoside/S-methyl-5'-thioadenosine phosphorylase / adenosine deaminase: M493_05740.
Step 6: S-Methyl-5-thio-D-ribose 1-phosphate <=> S-Methyl-5-thio-D-ribulose 1-phosphate (R04420, EC 5.3.1.23). Catalysed by methylthioribose-1-phosphate isomerase: mtnA (M493_04865).
Step 7: S-Methyl-5-thio-D-ribulose 1-phosphate => 2,3-Diketo-5-methylthiopentyl-1-phosphate. S-Methyl-5-thio-D-ribulose 1-phosphate <=> 2,3-Diketo-5-methylthiopentyl-1-phosphate + H2O (R07392, EC 4.2.1.109). Catalysed by methylthioribulose-1-phosphate dehydratase: mtnB (M493_04895).
Step 8: 2,3-Diketo-5-methylthiopentyl-1-phosphate <=> 2-Hydroxy-3-keto-5-methylthiopentenyl-1-phosphate (R07393, EC 5.3.2.5). Catalysed by 2,3-diketo-5-methylthiopentyl-1-phosphate enolase: mtnW (M493_04885).
Step 9: 2-Hydroxy-3-keto-5-methylthiopentenyl-1-phosphate => 1,2-Dihydroxy-5-(methylthio)pent-1-en-3-one. 2-Hydroxy-3-keto-5-methylthiopentenyl-1-phosphate + H2O <=> 1,2-Dihydroxy-5-(methylthio)pent-1-en-3-one + Orthophosphate (R07394, EC 3.1.3.87). Catalysed by 2-hydroxy-3-keto-5-methylthiopentenyl-1-phosphate phosphatase: mtnX (M493_04890).
Step 10: 1,2-Dihydroxy-5-(methylthio)pent-1-en-3-one => 4-Methylthio-2-oxobutanoic acid. 1,2-Dihydroxy-5-(methylthio)pent-1-en-3-one + Oxygen <=> 4-Methylthio-2-oxobutanoic acid + Formate (R07364, EC 1.13.11.54). Catalysed by 1,2-dihydroxy-3-keto-5-methylthiopentene dioxygenase: M493_04900.
Step 11: 4-Methylthio-2-oxobutanoic acid <=> L-Methionine. L-Glutamine + 4-Methylthio-2-oxobutanoic acid <=> 2-Oxoglutaramate + L-Methionine (R12507, EC 2.6.1.117). Catalysed by L-glutamine---4-(methylsulfanyl)-2-oxobutanoate aminotransferase: M493_04880.

## Reaction sequence 2 (genes listed for only part of it)
Step 1: L-Aspartate => 4-Phospho-L-aspartate. ATP + L-Aspartate <=> ADP + 4-Phospho-L-aspartate (R00480, EC 2.7.2.4). Catalysed by aspartate kinase: M493_06480, M493_16545.
Step 2: 4-Phospho-L-aspartate => L-Aspartate 4-semialdehyde. L-Aspartate 4-semialdehyde + Orthophosphate + NADP+ <=> 4-Phospho-L-aspartate + NADPH + H+ (R02291, EC 1.2.1.11). Catalysed by aspartate-semialdehyde dehydrogenase: M493_06475.
Step 3: L-Aspartate 4-semialdehyde <=> L-Homoserine. L-Homoserine + NAD+ <=> L-Aspartate 4-semialdehyde + NADH + H+ (R01773, EC 1.1.1.3). Catalysed by homoserine dehydrogenase: M493_15435. Alternatively: L-Homoserine + NADP+ <=> L-Aspartate 4-semialdehyde + NADPH + H+ (R01775, EC 1.1.1.3). Catalysed by homoserine dehydrogenase: M493_15435.
Step 4: L-Homoserine <=> O-Succinyl-L-homoserine. Succinyl-CoA + L-Homoserine <=> CoA + O-Succinyl-L-homoserine (R01777, EC 2.3.1.46). Catalysed by homoserine O-succinyltransferase/O-acetyltransferase: M493_09235.
Step 5: O-Succinyl-L-homoserine => L-Cystathionine. O-Succinyl-L-homoserine + L-Cysteine <=> L-Cystathionine + Succinate (R03260, EC 2.5.1.48). Catalysed by cystathionine gamma-synthase: M493_04445.
Step 6: From the product of step 3: L-Homoserine => O-Phospho-L-homoserine. ATP + L-Homoserine <=> ADP + O-Phospho-L-homoserine (R01771, EC 2.7.1.39). Catalysed by homoserine kinase: M493_15425.
Step 7: O-Phospho-L-homoserine => L-Cystathionine. Reaction R13363. No gene is listed for this step.
Step 8: L-Cystathionine => L-Homocysteine. L-Cystathionine + H2O <=> L-Homocysteine + Ammonia + Pyruvate (R01286, EC 4.4.1.13). Catalysed by cysteine-S-conjugate beta-lyase: M493_04450; cysteine-S-conjugate beta-lyase: M493_15250.
Step 9: L-Homocysteine => L-Methionine. 5-Methyltetrahydrofolate + L-Homocysteine <=> Tetrahydrofolate + L-Methionine (R00946, EC 2.1.1.13). Catalysed by 5-methyltetrahydrofolate--homocysteine methyltransferase: M493_03710; methionine synthase / methylenetetrahydrofolate reductase (NADH): M493_03715.

## Reaction sequence 3
Step 1: L-Methionine => S-Adenosyl-L-methionine. Reaction R00177 (M493_14740), as in step 1 of reaction sequence 1.
Step 2: S-Adenosyl-L-methionine <=> S-Adenosyl-L-homocysteine (R10404, EC 2.1.1.-). Catalysed by putative AdoMet-dependent methyltransferase: M493_13185.
Step 3: S-Adenosyl-L-homocysteine => S-Ribosyl-L-homocysteine. S-Adenosyl-L-homocysteine + H2O <=> S-Ribosyl-L-homocysteine + Adenine (R00194, EC 3.2.2.9). Catalysed by adenosylhomocysteine nucleosidase: M493_13180.
Step 4: S-Ribosyl-L-homocysteine => L-Homocysteine. S-Ribosyl-L-homocysteine <=> (S)-4,5-Dihydroxypentane-2,3-dione + L-Homocysteine (R01291, EC 4.4.1.21). Catalysed by S-ribosylhomocysteine lyase: M493_14810.
Step 5: L-Homocysteine => L-Cystathionine. O-Acetyl-L-serine + L-Homocysteine <=> L-Cystathionine + Acetate (R10305, EC 2.5.1.134). Catalysed by cystathionine beta-synthase (O-acetyl-L-serine): M493_13175.
Step 6: L-Cystathionine <=> L-Cysteine. L-Cystathionine + H2O <=> L-Cysteine + Ammonia + 2-Oxobutanoate (R01001, EC 4.4.1.1). Catalysed by cystathionine gamma-lyase / homocysteine desulfhydrase: M493_13170.

## Reaction sequence 4
Step 1: L-Serine <=> O-Acetyl-L-serine. L-Serine + Acetyl-CoA <=> O-Acetyl-L-serine + CoA (R00586, EC 2.3.1.30). Catalysed by serine O-acetyltransferase: M493_00770.
Step 2: O-Acetyl-L-serine + Hydrogen sulfide => L-Cysteine. O-Acetyl-L-serine + Hydrogen sulfide <=> L-Cysteine + Acetate (R00897, EC 2.5.1.47). Catalysed by cysteine synthase: M493_00600, M493_07880.

## Further reactions
- Methanethiol => L-Methionine. O-Acetyl-L-homoserine + Methanethiol <=> L-Methionine + Acetate (R00651, EC 2.5.1.49). Catalysed by O-acetylhomoserine (thiol)-lyase: M493_01815.
- 4-Methylthio-2-oxobutanoic acid => L-Methionine. L-Methionine + H2O + Oxygen <=> 4-Methylthio-2-oxobutanoic acid + Ammonia + Hydrogen peroxide (R00648, EC 1.4.3.2). Catalysed by L-amino-acid oxidase: M493_01785.
- 1,2-Dihydroxy-5-(methylthio)pent-1-en-3-one => 3-(Methylthio)propanoate. 1,2-Dihydroxy-5-(methylthio)pent-1-en-3-one + Oxygen <=> 3-(Methylthio)propanoate + Formate + CO (R07363, EC 1.13.11.53). Catalysed by 1,2-dihydroxy-3-keto-5-methylthiopentene dioxygenase: M493_04900.
- L-Homoserine => O-Acetyl-L-homoserine. Acetyl-CoA + L-Homoserine <=> CoA + O-Acetyl-L-homoserine (R01776, EC 2.3.1.31). Catalysed by homoserine O-succinyltransferase/O-acetyltransferase: M493_09235.
- O-Acetyl-L-homoserine => L-Homocysteine. O-Acetyl-L-homoserine + Hydrogen sulfide <=> L-Homocysteine + Acetate (R01287, EC 2.5.1.49). Catalysed by O-acetylhomoserine (thiol)-lyase: M493_01815.
- O-Acetyl-L-homoserine => L-Homocysteine. O-Acetyl-L-homoserine + Thiosulfate + Thioredoxin + H+ <=> L-Homocysteine + Sulfite + Thioredoxin disulfide + Acetate (R02026). Catalysed by cystathionine gamma-synthase: M493_04445; O-acetylhomoserine (thiol)-lyase: M493_01815.
- O-Acetyl-L-homoserine => L-Cystathionine. O-Acetyl-L-homoserine + L-Cysteine <=> L-Cystathionine + Acetate (R03217, EC 2.5.1.48). Catalysed by cystathionine gamma-synthase: M493_04445.
- O-Succinyl-L-homoserine => 2-Oxobutanoate. O-Succinyl-L-homoserine + H2O <=> 2-Oxobutanoate + Succinate + Ammonia (R00999, EC 2.5.1.48). Catalysed by cystathionine gamma-synthase: M493_04445.
- 2-Oxobutanoate <=> (S)-2-Aminobutanoate. (S)-2-Aminobutanoate + 2-Oxoglutarate <=> 2-Oxobutanoate + L-Glutamate (R10991, EC 2.6.1.42). Catalysed by branched-chain amino acid aminotransferase: M493_13795.
- O-Succinyl-L-homoserine => L-Homocysteine. O-Succinyl-L-homoserine + Hydrogen sulfide <=> L-Homocysteine + Succinate (R01288, EC 2.5.1.48). Catalysed by cystathionine gamma-synthase: M493_04445.
- L-Cysteine <=> Pyruvate. L-Cysteine + H2O <=> Hydrogen sulfide + Pyruvate + Ammonia (R00782, EC 4.4.1.1, 4.4.1.13). Catalysed by cysteine-S-conjugate beta-lyase: M493_04450; cysteine-S-conjugate beta-lyase: M493_15250; cystathionine gamma-lyase / homocysteine desulfhydrase: M493_13170.
- 3-Sulfino-L-alanine => 3-Sulfinylpyruvate. 3-Sulfino-L-alanine + 2-Oxoglutarate <=> 3-Sulfinylpyruvate + L-Glutamate (R02619, EC 2.6.1.1). Catalysed by aspartate aminotransferase: M493_11180.
- Mercaptopyruvate => 3-Mercaptolactate. 3-Mercaptolactate + NAD+ <=> Mercaptopyruvate + NADH + H+ (R03104, EC 1.1.1.27). Catalysed by L-lactate dehydrogenase: M493_02815.
- Mercaptopyruvate => Pyruvate. Mercaptopyruvate + Thioredoxin <=> Hydrogen sulfide + Pyruvate + Thioredoxin disulfide (R03105, EC 2.8.1.2). Catalysed by thiosulfate/3-mercaptopyruvate sulfurtransferase: M493_08035.
- L-Cysteine <=> Mercaptopyruvate. L-Cysteine + 2-Oxoglutarate <=> Mercaptopyruvate + Glutamate (R00896, EC 2.6.1.1). Catalysed by aspartate aminotransferase: M493_11180.
- L-Cysteate <=> 3-Sulfopyruvate. L-Cysteate + 2-Oxoglutarate <=> 3-Sulfopyruvate + L-Glutamate (R02433, EC 2.6.1.1). Catalysed by aspartate aminotransferase: M493_11180.
- L-Cystine => Thiocysteine. L-Cystine + H2O <=> Pyruvate + Ammonia + Thiocysteine (R02408, EC 4.4.1.1, 4.4.1.13). Catalysed by cysteine-S-conjugate beta-lyase: M493_04450; cysteine-S-conjugate beta-lyase: M493_15250; cystathionine gamma-lyase / homocysteine desulfhydrase: M493_13170.
- L-Serine => Dehydroalanine. L-Serine <=> Dehydroalanine + H2O (R00590, EC 4.3.1.17). Catalysed by L-serine dehydratase: M493_06010, M493_06015.
- O-Phospho-L-serine <=> 3-Phosphonooxypyruvate. O-Phospho-L-serine + 2-Oxoglutarate <=> 3-Phosphonooxypyruvate + L-Glutamate (R04173, EC 2.6.1.52). Catalysed by phosphoserine aminotransferase: M493_03385.
- 3-Phosphonooxypyruvate <=> 3-Phospho-D-glycerate. 3-Phospho-D-glycerate + NAD+ <=> 3-Phosphonooxypyruvate + NADH + H+ (R01513, EC 1.1.1.95). Catalysed by D-3-phosphoglycerate dehydrogenase / 2-oxoglutarate reductase: M493_10080, M493_11600.
- O-Phospho-L-serine => L-Cysteine. O-Phospho-L-serine + Hydrogen sulfide <=> L-Cysteine + Orthophosphate (R07274, EC 2.5.1.47). Catalysed by cysteine synthase: M493_00600, M493_07880.
- L-Methionine S-oxide => L-Methionine. L-Methionine + Thioredoxin disulfide + H2O <=> L-Methionine S-oxide + Thioredoxin (R02025, EC 1.8.4.14). Catalysed by L-methionine (R)-S-oxide reductase: M493_14465.
- (2R)-3-Sulfolactate <=> 3-Sulfopyruvate. (2R)-3-Sulfolactate + NAD+ <=> 3-Sulfopyruvate + NADH + H+ (R07136, EC 1.1.1.37). Catalysed by malate dehydrogenase: M493_14180.

This pathway is Cysteine and methionine metabolism - Geobacillus genomosp. 3.
KEGG pathway gjf00270
Class: Metabolism > Amino acid metabolism

## Modules complete in this genome
- Cysteine biosynthesis, serine => cysteine (M00021)
- Methionine salvage pathway (M00034)
- Methionine biosynthesis, aspartate => homoserine => methionine (M00017)
- Cysteine biosynthesis, methionine => cysteine (M00609)
